Cationic antimicrobial peptide (CAMP) resistance - Shewanella oneidensis
KEGG pathway son01503
Organism: Shewanella oneidensis (Prokaryotes > Bacteria > other Gammaproteobacteria > Shewanella)
The steps and any description are KEGG's general ones. This genome's genes are matched to them by orthology.
Class: Human Diseases > Drug resistance: antimicrobial

Cationic antimicrobial peptides (CAMPs) play an important role in host defense against microbial infection and are key components of the innate immune response. These are found among all classes of life ranging from prokaryotes to humans. In addition to the natural peptides, thousands of synthetic variants have been produced. CAMPs weaken the integrity of the bacterial inner and outer membranes and subsequently kill bacterial cells. On the other hand, bacteria have developed a number of mechanisms against CAMPs. These resistance mechanisms include decreased affinity to CAMPs by substitution of anionic cell surface constituents with cationic molecules; biosynthesis and crosslinking of cell envelope components; external trapping mechanisms that bind or neutralize the CAMPs by direct secretion of proteins, or the release of CAMPs binding molecules from the host cell surface; membrane efflux pumps; and production of peptidases.

Interactions and regulation (reference wiring, genes placed by orthology)
* Key: -> activation, -| inhibition, => induced expression, =| repressed expression, --- binding, -+- dissociation, ..> indirect effect, -/- lost interaction, ... state change.
* C18G peptide -> phoQ/SO_4648 [phoQ]
* phoQ/SO_4648 [phoQ] -> phoP/SO_4647 [phoP]
* sapA --- sapB
* cpxA -> cpxR
* cpxR => amiB; ybiS; dsbA/SO_2860 [dsbA]; ppiA/SO_1492 [PPIA]
* sapD --- sapB
* sapF --- sapC
* vexB group (vexB, vmeA, SO_1881 [acrA], SO_1925 [acrA], SO_3102 [acrA], SO_3483 [acrA], SO_4015 [acrA]) --- vexA group (vexA, vmeB, SO_1882 [acrB], SO_1924 [acrB], SO_3103 [acrB], SO_3484 [acrB], SO_4014 [acrB])
* the complex of vexB group + vexA group --- tolC/SO_4090 [tolC]
* lpxA -> KDO2-lipid A

Genes
* phoQ (SO_1945): two component signal transduction system histidine kinase PhoQ [K07637; EC 2.7.13.3]
* SO_4648: two component signal transduction system histidine kinase [K07637; EC 2.7.13.3]
* phoP (SO_1946): two component signal transduction system response regulator PhoP [K07660]
* SO_4647: two component signal transduction system response regulator OmpR family [K07660]
* SO_2048: sulfatase with domain of unknown function DUF1705 [K03760; EC 2.7.8.43]
* sapA (SO_1805): ABC-type peptide uptake system substrate-binding component SapA [K19226]
* sapB (SO_1804): ABC-type peptide uptake system permease component 1 SapB [K19227]
* sapC (SO_1803): ABC-type peptide uptake system permease component 2 SapC [K19228]
* sapD (SO_1802): ABC-type peptide uptake system ATPase component 1 SapD [K19229]
* sapF (SO_1801): ABC-type peptide uptake system ATPase component 2 SapF [K19230]
* cpxA (SO_4478): periplasmic stress-responsive two component signal transduction system histidine kinase CpxA [K07640; EC 2.7.13.3]
* cpxR (SO_4477): periplasmic stress-responsive two component signal transduction system response regulator CpxR [K07662]
* amiB (SO_0600): N-acetylmuramoyl-L-alanine amidase AmiB [K01448; EC 3.5.1.28]
* ybiS (SO_3748): LD-transpeptidase YbiS [K19236]
* dsbA (SO_0333): periplasmic thiol:disulfide interchange protein DsbA [K03673; EC 1.8.4.15]
* SO_2860: thiol:disulfide interchange protein DsbA family [K03673; EC 1.8.4.15]
* SO_1492: surface bound cyclophilin-type A-like peptidylprolyl cis-trans isomerase lipoprotein [K03767; EC 5.2.1.8]
* ppiA (SO_3812): periplasmic peptidyl-prolyl cis-trans isomerase PpiA [K03767; EC 5.2.1.8]
* SO_1881: HAE1 family efflux pump MFP component [K03585]
* SO_1925: RND superfamily efflux pump MFP component [K03585]
* SO_3102: thiophosphate efflux pump MFP component [K03585]
* SO_3483: HAE1 family efflux pump MFP component [K03585]
* SO_4015: HAE1 family effllux pump MFP component [K03585]
* vexB (SO_4327): RND-type multidrug/detergent efflux system MFP component VexB [K03585]
* vmeA (SO_4693): proton-coupled multidrug efflux pump MFP component VmeA [K03585]
* SO_1882: HAE1 family efflux pump permease component [K18138]
* SO_1924: RND superfamily efflux pump permease component 2 [K18138]
* SO_3103: thiophosphate efflux pump permease component [K18138]
* SO_3484: HAE1 family efflux pump permease component [K18138]
* SO_4014: HAE1 family effllux pump permease component [K18138]
* vexA (SO_4328): RND-type multidrug/detergent efflux system permease component VexA [K18138]
* vmeB (SO_4692): proton-coupled multidrug efflux pump permease component VmeB [K18138]
* tolC (SO_3904): global secretion system secretin TolC [K12340]
* SO_4090: ABC-type efflux system secretin component [K12340]
* lpxA (SO_1641): acyl-(acyl-carrier-protein)--UDP-N-acetylglucosamine O-acyltransferase LpxA [K00677; EC 2.3.1.129]
